One subsystem of EMBL GEMs Nonlabens marinus S1 08, a genome-scale metabolic model of Nonlabens marinus S1 08: 9 reactions and 12 genes.
The model file names no subsystems; reactions are grouped by the subsystem or pathway that their identifiers have in BiGG, VMH, KEGG or MetaCyc, so a group may be only a fragment of its pathway.

- CoA + S Succinyldihydrolipoamide => Succinyl-CoA + Dihydrolipoamide in the cytosol. Oxoglutarate dehydrogenase (dihydrolipoamide S-succinyltransferase) (EC 2.3.1.61), encoded by WP_041495766.1 or WP_041496106.1.
- ATP + CoA + Succinate <=> ADP + Phosphate + Succinyl-CoA in the cytosol. Succinyl-CoA synthetase (ADP-forming) (EC 6.2.1.5), encoded by WP_041496702.1 and WP_041496725.1.
- Fumarate + H2O <=> L-Malate in the cytosol. Fumarase (EC 4.2.1.2), encoded by WP_041496858.1.
- L-Malate + NAD+ <=> H+ + NADH + Oxaloacetate in the cytosol. Malate dehydrogenase (EC 1.1.1.37), encoded by WP_041496128.1.
- Acetyl-CoA + H2O + Oxaloacetate => Citrate + CoA + H+ in the cytosol. Citrate synthase (EC 2.3.3.3), encoded by WP_041494951.1.
- Citrate <=> Isocitrate in the cytosol. Aconitase (EC 4.2.1.3), encoded by WP_041494884.1.
- Isocitrate + NADP+ <=> 2-Oxoglutarate + CO2 + NADPH in the cytosol. Isocitrate dehydrogenase (NADP) (EC 1.1.1.42), encoded by WP_041494825.1.
- 2-Oxoglutarate + CoA + NAD+ => CO2 + NADH + Succinyl-CoA in the cytosol. 2-Oxogluterate dehydrogenase (EC 2.3.1.61), encoded by WP_041495765.1 and WP_041495766.1 and WP_041497277.1.
- 2-Oxoglutarate + H+ => CO2 + Succinic semialdehyde in the cytosol. 2 oxoglutarate decarboxylase (EC 4.1.1.71), encoded by WP_041495765.1 or WP_041497193.1.

Genes: WP_041494884.1, WP_041495766.1, WP_041496106.1, WP_041495765.1, WP_041497277.1, WP_041494951.1, WP_041496858.1, WP_041494825.1, WP_041496128.1, WP_041497193.1, WP_041496702.1, WP_041496725.1

Subsystem: Citric Acid Cycle